A pathway in Rattus norvegicus.

Interactions (the order is not curated; it follows the arrows of the diagram):
1. (Tnf, Tnfrsf1a) leads to (Traf6, Traf5, Traf2)
2. (Traf6, Traf5, Traf2) leads to Map3k5
3. Map3k5 leads to (Map2k7, Map2k4)
4. Map3k5 leads to (Map2k3, Map2k6)
5. (Map2k7, Map2k4) leads to Mapk8
6. Mapk8 leads to Nfe2l2
7. Mapk8 leads to (Elk1, Jun, Atf2)
8. Mapk8 inhibits Anti-apoptosis (Cflar, AC098008.1, MCL1, Bcl2)
9. Mapk8 leads to Pro-apoptosis (Bid, Bak1, Bcl2l11, Tp53, AC095278.1 (Bax-ps2), Bmf)
10. (Elk1, Jun, Atf2) leads to (Ccnd1, Ccna2, Ccne1, Egfr, Hbegf, Fgf7, Faslg, Fas, Rb1, Tp53, Cdkn1a, Bcl2, AC098008.1, Bcl2l11, Bcl3, CDKN2A)
11. (Elk1, Jun, Atf2) leads to (Pdgfra, Il6, HSP90AA1, Il2, Ifng, Tnfsf10, Mmp2, Fos, Tnf)
12. (Elk1, Jun, Atf2) leads to (JUNB, Fos, Tnf)
13. (Map2k3, Map2k6) leads to Apoptosis, inflammation, differentiation (Mapk11, Mapk13, Mapk12, Mapk14)
14. ROS leads to Map3k5

Genes and proteins (50): Traf6, Pdgfra, Mapk11, Junb, Il6, HSP90AA1, Il2, Traf5, Ifng, Tnfsf10, Tnf, Ccnd1, Traf2, Mapk13, Fos, Mmp2, Mapk12, Map2k7, Mapk14, Map2k3, Map3k5, Map2k4, Map2k6, Tnfrsf1a, Ccna2, Ccne1, Egfr, Hbegf, Fgf7, Faslg, Fas, Rb1, Tp53, Cdkn1a, Bcl2, AC098008.1, Bcl2l11, Bcl3, Cdkn2a, Bid, Cflar, Nfe2l2, Bak1, Bax-ps2, MCL1, Bmf, Elk1, Jun, Atf2, Mapk8

This is the pathway: Photodynamic therapy-induced AP-1 survival signaling
Rattus norvegicus pathway, WikiPathways WP3611
This pathway was inferred from Homo sapiens pathway WP3611.gpml (WP3611_r136148) with a 96.0% conversion rate.
Classified as: cancer; altered regulatory pathway

Photodynamic therapy may induce an acute stress response mediated by mitogen-activated protein kinase kinase kinase 5 (MAP3K5), its downstream MAPKs that target c-Jun N-terminal kinase (JNK, MAPK8) and p38MAPK, and the transcription factors of the activator protein 1 (AP-1) family.

Diagram labels: Proliferation and inflammation; Antioxidant response; Gene transcription
References:
- Weijer R et al. (2015) Low-power photodynamic therapy induces survival signaling in perihilar cholangiocarcinoma cells. BMC Cancer. PMID 26705830
- Broekgaarden M et al. (2015) Tumor cell survival pathways activated by photodynamic therapy: a molecular basis for pharmacological inhibition strategies. Cancer Metastasis Rev. PMID 26516076